Psychrobacter_glaciei_S31_bc26_testmultiplegenomes (TheMEMOLab/SalmonMicrobialGenomeAtlas_SMGA): Aminosugar metabolism
Organism: Psychrobacter glaciei
5 reactions and 6 genes.

1. Hexosaminidase (AHEXASE3), EC 3.2.1.52
   N,N-diacetylchitobiose + H2O ⇌ 2 N-acetyl-D-glucosamine  (cytosol)
   Genes: Psychrobacter_glaciei_S31_bc26__testmultiplegenomes.RAST.CDS.2338

2. Glutamine-Fructose-6-Phosphate Transaminase (GF6PTA), EC 2.6.1.16
   D-Fructose 6-phosphate + L-glutamine → D-Glucosamine 6-phosphate + L-glutamate  (cytosol)
   Genes: Psychrobacter_glaciei_S31_bc26__testmultiplegenomes.RAST.CDS.2839

3. UDP-N-Acetylglucosamine Diphosphorylase (UAGDP), EC 2.7.7.23
   N-Acetyl-D-glucosamine 1-phosphate + H+ + UTP → Diphosphate + UDP-N-acetyl-alpha-D-glucosamine(2-)  (cytosol)
   Genes: Psychrobacter_glaciei_S31_bc26__testmultiplegenomes.RAST.CDS.2840 and Psychrobacter_glaciei_S31_bc26__testmultiplegenomes.RAST.CDS.2840

4. UDP-N-acetylglucosamine acyltransferase (UAGAAT), EC 2.3.1.129
   (R)-3-Hydroxytetradecanoyl-[acyl-carrier protein] + UDP-N-acetyl-alpha-D-glucosamine(2-) ⇌ acyl carrier protein + UDP-3-O-(3-hydroxytetradecanoyl)-N-acetylglucosamine  (cytosol)
   Genes: Psychrobacter_glaciei_S31_bc26__testmultiplegenomes.RAST.CDS.677 or Psychrobacter_glaciei_S31_bc26__testmultiplegenomes.RAST.CDS.2040

5. UDP-N-acetylglucosamine 1-carboxyvinyltransferase (EC 2.5.1.7) (UAGCVT_r)
   Phosphoenolpyruvate + UDP-N-acetyl-alpha-D-glucosamine(2-) ⇌ phosphate + UDP-N-acetyl-3-O-(1-carboxyvinyl)-D-glucosamine  (cytosol)
   Genes: Psychrobacter_glaciei_S31_bc26__testmultiplegenomes.RAST.CDS.185

Genes: Psychrobacter_glaciei_S31_bc26__testmultiplegenomes.RAST.CDS.2338, Psychrobacter_glaciei_S31_bc26__testmultiplegenomes.RAST.CDS.2839, Psychrobacter_glaciei_S31_bc26__testmultiplegenomes.RAST.CDS.677, Psychrobacter_glaciei_S31_bc26__testmultiplegenomes.RAST.CDS.2040, Psychrobacter_glaciei_S31_bc26__testmultiplegenomes.RAST.CDS.185, Psychrobacter_glaciei_S31_bc26__testmultiplegenomes.RAST.CDS.2840